Organism: Avicennia marina
Source: MapMan bin assignment (PLAZA 5.0)

Genes assigned to this bin (1):
- MSTRG.22268

MapMan bin: Cell cycle organisation > DNA replication > maturation > ribonuclease H2 complex > subunit C
Identifier: 13.2.4.1.3
Parent bin: Cell cycle organisation > DNA replication > maturation > ribonuclease H2 complex
